Organism: Acuticoccus sediminis. Proteins placed by automatic annotation (unreviewed entries).

Sub-pathway: UDP from UMP (UMPK route)
Step 1 of 1: UMP kinase (EC 2.7.4.22). Genes: pyrH (DLJ53_18855, A0A8B2NT57)
  UMP + ATP = UDP + ADP [RHEA:24400]

Sub-pathway: CTP from UDP
Step 2 of 2: CTP synthase (glutamine hydrolyzing) (EC 6.3.4.2). Genes: pyrG (DLJ53_21310, A0A8B2NSV9)
  UTP + L-glutamine + ATP + H2O = CTP + L-glutamate + ADP + phosphate + 2 H(+) [RHEA:26426]
  L-glutamine + H2O = L-glutamate + NH4(+) [RHEA:15889]
  UTP + NH4(+) + ATP = CTP + ADP + phosphate + 2 H(+) [RHEA:16597]

Pathway: CTP biosynthesis via de novo pathway (pyrimidine metabolism) in Acuticoccus sediminis.
